Organism: Oropetium thomaeum
Source: MapMan bin assignment (PLAZA 5.0)

DNA-binding factor (1):
Ot_Chr10_g24143

Regulatory protein (1):
Ot_Chr2_g06357

MapMan bin: Chromatin organisation > organelle machinery > plastid nucleoid-associated activities
Identifier: 12.6.2
Parent bin: Chromatin organisation > organelle machinery
Child terms with annotated genes: Chromatin organisation > organelle machinery > plastid nucleoid-associated activities > DNA-binding factor (PEND) (1); Chromatin organisation > organelle machinery > plastid nucleoid-associated activities > regulatory protein (TCP34) (1)
